Polypeptide chain elongation in Belnapia rosea

Class: Protein biosynthesis. Proteins placed by automatic annotation (unreviewed entries).

Other members. Genes: efp (SAMN04487779_1011120, A0A1G6X0L6)
